Ommochrome biosynthesis in Scaptodrosophila lebanonensis

Class: Pigment biosynthesis. Proteins placed by automatic annotation (unreviewed entries).

Member: tryptophan 2,3-dioxygenase (EC 1.13.11.11). Genes: LOC115626788 (A0A6J2TPZ5)
  L-tryptophan + O2 = N-formyl-L-kynurenine [RHEA:24536]
